Transport, extracellular in Bifidobacterium dentium Bd1 (part 4 of 4)
Subsystem of AGORA2 Bifidobacterium dentium Bd1, a genome-scale metabolic model of Bifidobacterium dentium Bd1, version 2.01. It holds 472 reactions and 108 genes.

- Hydroxy Ropinirole [cytosol] → Hydroxy Ropinirole [extracellular space]. beta-glucuronidase reaction product export Hydroxy Ropinirole, no gene assigned.
- ATP [cytosol] + H2O [cytosol] + rosuvastatin-glucuronide [extracellular space] → ADP [cytosol] + H+ [cytosol] + phosphate [cytosol] + rosuvastatin-glucuronide [cytosol]. Predicted glucuronide ABC transporter rosuvastatin-glucuronide, encoded by 401473.3.1984_60.peg or 401473.3.1985_61.peg or 401473.3.1986_59.peg.
- rosuvastatin [cytosol] → rosuvastatin [extracellular space]. beta-glucuronidase reaction product export rosuvastatin, no gene assigned.
- R-6-Hydroxywarfarin Glucuronate [extracellular space] + ATP [cytosol] + H2O [cytosol] → R-6-Hydroxywarfarin Glucuronate [cytosol] + ADP [cytosol] + H+ [cytosol] + phosphate [cytosol]. Predicted glucuronide ABC transporter R-6-Hydroxywarfarin Glucuronate, encoded by 401473.3.1984_60.peg or 401473.3.1985_61.peg or 401473.3.1986_59.peg.
- R-6-Hydroxywarfarin [cytosol] → R-6-Hydroxywarfarin [extracellular space]. beta-glucuronidase reaction product export R-6-Hydroxywarfarin, no gene assigned.
- R-7-Hydroxy Warfarin Glucuronate [extracellular space] + ATP [cytosol] + H2O [cytosol] → R-7-Hydroxy Warfarin Glucuronate [cytosol] + ADP [cytosol] + H+ [cytosol] + phosphate [cytosol]. Predicted glucuronide ABC transporter R-7-Hydroxy Warfarin Glucuronate, encoded by 401473.3.1984_60.peg or 401473.3.1985_61.peg or 401473.3.1986_59.peg.
- R-7-Hydroxywarfarin [cytosol] → R-7-Hydroxywarfarin [extracellular space]. beta-glucuronidase reaction product export R-7-Hydroxywarfarin, no gene assigned.
- R-8-Hydroxywarfarin Glucuronate [extracellular space] + ATP [cytosol] + H2O [cytosol] → R-8-Hydroxywarfarin Glucuronate [cytosol] + ADP [cytosol] + H+ [cytosol] + phosphate [cytosol]. Predicted glucuronide ABC transporter R-8-Hydroxywarfarin Glucuronate, encoded by 401473.3.1984_60.peg or 401473.3.1985_61.peg or 401473.3.1986_59.peg.
- R-8-Hydroxywarfarin [cytosol] → R-8-Hydroxywarfarin [extracellular space]. beta-glucuronidase reaction product export R-8-Hydroxywarfarin, no gene assigned.
- Phosphoenolpyruvate [cytosol] + Salicin [extracellular space] → Pyruvate [cytosol] + Salicin 6-phosphate [cytosol]. salicin transport via PEP:Pyr PTS, encoded by BDP_RS02345 and BDP_RS01220 and BDP_RS02345 and unknown gene and BDP_RS02345. MetaNetX MNXR55898.
- Phosphoenolpyruvate [cytosol] + D-glucitol [extracellular space] → Pyruvate [cytosol] + D-Sorbitol 6-phosphate [cytosol]. D sorbitol transport via PEPPyr PTS, encoded by unknown genes and BDP_RS01220 and unknown gene. MetaNetX MNXR4785.
- Sb-611855 (Intermediate Of M3) [cytosol] → Sb-611855 (Intermediate Of M3) [extracellular space]. beta-glucuronidase reaction product export Sb-611855 (Intermediate Of M3), no gene assigned.
- Sb_Y (Intermediate Of M4) [cytosol] → Sb_Y (Intermediate Of M4) [extracellular space]. beta-glucuronidase reaction product export Sb_Y (Intermediate Of M4), no gene assigned.
- ATP [cytosol] + H2O [cytosol] + SCH 488128 [extracellular space] → ADP [cytosol] + H+ [cytosol] + phosphate [cytosol] + SCH 488128 [cytosol]. Predicted glucuronide ABC transporter SCH 488128, encoded by 401473.3.1984_60.peg or 401473.3.1985_61.peg or 401473.3.1986_59.peg.
- ATP [cytosol] + H2O [cytosol] + SCH 57871 Glucuronide [extracellular space] → ADP [cytosol] + H+ [cytosol] + phosphate [cytosol] + SCH 57871 Glucuronide [cytosol]. Predicted glucuronide ABC transporter SCH 57871 Glucuronide, encoded by 401473.3.1984_60.peg or 401473.3.1985_61.peg or 401473.3.1986_59.peg.
- SCH 57871 [cytosol] → SCH 57871 [extracellular space]. beta-glucuronidase reaction product export SCH 57871, no gene assigned.
- H+ [extracellular space] + L-serine [extracellular space] ⇌ H+ [cytosol] + L-serine [cytosol]. L-serine reversible transport via proton symport, no gene assigned. MetaNetX MNXR104352.
- ATP [cytosol] + H2O [cytosol] + Nw 1689 Acyl Glucuronide [extracellular space] → ADP [cytosol] + H+ [cytosol] + phosphate [cytosol] + Nw 1689 Acyl Glucuronide [cytosol]. Predicted glucuronide ABC transporter Nw 1689 Acyl Glucuronide, encoded by 401473.3.1984_60.peg or 401473.3.1985_61.peg or 401473.3.1986_59.peg.
- Nw 1689 (N-Dealkylated Safinamide) [cytosol] → Nw 1689 (N-Dealkylated Safinamide) [extracellular space]. beta-glucuronidase reaction product export Nw 1689 (N-Dealkylated Safinamide), no gene assigned.
- ATP [cytosol] + H2O [cytosol] + Sulfathiazole Glucuronide [extracellular space] → ADP [cytosol] + H+ [cytosol] + phosphate [cytosol] + Sulfathiazole Glucuronide [cytosol]. Predicted glucuronide ABC transporter Sulfathiazole Glucuronide, encoded by 401473.3.1984_60.peg or 401473.3.1985_61.peg or 401473.3.1986_59.peg.
- Sulfathiazole [cytosol] → Sulfathiazole [extracellular space]. beta-glucuronidase reaction product export Sulfathiazole, no gene assigned.
- ATP [cytosol] + H2O [cytosol] + simvastatin-acyl-glucuronide [extracellular space] → ADP [cytosol] + H+ [cytosol] + phosphate [cytosol] + simvastatin-acyl-glucuronide [cytosol]. Predicted glucuronide ABC transporter simvastatin-acyl-glucuronide, encoded by 401473.3.1984_60.peg or 401473.3.1985_61.peg or 401473.3.1986_59.peg.
- ATP [cytosol] + H2O [cytosol] + 2-Sulfamoylacetylphenol Glucuronide [extracellular space] → ADP [cytosol] + H+ [cytosol] + phosphate [cytosol] + 2-Sulfamoylacetylphenol Glucuronide [cytosol]. Predicted glucuronide ABC transporter 2-Sulfamoylacetylphenol Glucuronide, encoded by 401473.3.1984_60.peg or 401473.3.1985_61.peg or 401473.3.1986_59.peg.
- 2-Sulfamoylacetylphenol [cytosol] → 2-Sulfamoylacetylphenol [extracellular space]. beta-glucuronidase reaction product export 2-Sulfamoylacetylphenol, no gene assigned.
- simvastatin dihydroxy acid form [cytosol] → simvastatin dihydroxy acid form [extracellular space]. beta-glucuronidase reaction product export simvastatin dihydroxy acid form, no gene assigned.
- ATP [cytosol] + H2O [cytosol] + SN38 glucuronide [extracellular space] → ADP [cytosol] + H+ [cytosol] + phosphate [cytosol] + SN38 glucuronide [cytosol]. Predicted glucuronide ABC transporter SN38 glucuronide, encoded by 401473.3.1984_60.peg or 401473.3.1985_61.peg or 401473.3.1986_59.peg.
- SN-38 [cytosol] → SN-38 [extracellular space]. beta-glucuronidase reaction product export SN-38 (active metabolite of irinotecan), no gene assigned.
- ATP [cytosol] + H2O [cytosol] + Spermidine [extracellular space] → ADP [cytosol] + H+ [cytosol] + phosphate [cytosol] + Spermidine [cytosol]. spermidine transport via ABC system (EC 3.6.3.31), encoded by unknown gene and BDP_RS10185 and unknown gene and BDP_RS10175 and BDP_RS10180 and unknown gene and BDP_RS10165. MetaNetX MNXR29075.
- ATP [cytosol] + H2O [cytosol] + Sulfinpyrazone Glucuronide [extracellular space] → ADP [cytosol] + H+ [cytosol] + phosphate [cytosol] + Sulfinpyrazone Glucuronide [cytosol]. Predicted glucuronide ABC transporter Sulfinpyrazone Glucuronide, encoded by 401473.3.1984_60.peg or 401473.3.1985_61.peg or 401473.3.1986_59.peg.
- ATP [cytosol] + H2O [cytosol] + Sulfinpyrazone Sulfone Glucuronide [extracellular space] → ADP [cytosol] + H+ [cytosol] + phosphate [cytosol] + Sulfinpyrazone Sulfone Glucuronide [cytosol]. Predicted glucuronide ABC transporter Sulfinpyrazone Sulfone Glucuronide, encoded by 401473.3.1984_60.peg or 401473.3.1985_61.peg or 401473.3.1986_59.peg.
- Sulfinpyrazone Sulfone [cytosol] → Sulfinpyrazone Sulfone [extracellular space]. beta-glucuronidase reaction product export Sulfinpyrazone Sulfone, no gene assigned.
- Sulfinpyrazone [cytosol] → Sulfinpyrazone [extracellular space]. beta-glucuronidase reaction product export Sulfinpyrazone, no gene assigned.
- ATP [cytosol] + H2O [cytosol] + Sitagliptin M3 (Ether Glucuronide Conjugate Of A Hydroxylated Derivative) [extracellular space] → ADP [cytosol] + H+ [cytosol] + phosphate [cytosol] + Sitagliptin M3 (Ether Glucuronide Conjugate Of A Hydroxylated Derivative) [cytosol]. Predicted glucuronide ABC transporter Sitagliptin M3 (Ether Glucuronide Conjugate Of A Hydroxylated Derivative), encoded by 401473.3.1984_60.peg or 401473.3.1985_61.peg or 401473.3.1986_59.peg.
- ATP [cytosol] + H2O [cytosol] + Sitagliptin M4 (N-Carbomyl Glucuronide Conjugate) [extracellular space] → ADP [cytosol] + H+ [cytosol] + phosphate [cytosol] + Sitagliptin M4 (N-Carbomyl Glucuronide Conjugate) [cytosol]. Predicted glucuronide ABC transporter Sitagliptin M4 (N-Carbomyl Glucuronide Conjugate), encoded by 401473.3.1984_60.peg or 401473.3.1985_61.peg or 401473.3.1986_59.peg.
- Sitagliptin [cytosol] → Sitagliptin [extracellular space]. beta-glucuronidase reaction product export Sitagliptin, no gene assigned.
- ATP [cytosol] + H2O [cytosol] + Stachyose [extracellular space] → ADP [cytosol] + H+ [cytosol] + phosphate [cytosol] + Stachyose [cytosol]. stachyose transport via ABC system (import), no gene assigned.
- H+ [extracellular space] + Succinate [extracellular space] ⇌ H+ [cytosol] + Succinate [cytosol]. succinate transport via proton symport, no gene assigned. MetaNetX MNXR4949.
- Phosphoenolpyruvate [cytosol] + Sucrose [extracellular space] → Pyruvate [cytosol] + Sucrose 6-phosphate [cytosol]. sucrose transport via PEP:Pyr PTS (EC 2.7.1.69), encoded by BDP_RS01220 and unknown genes. MetaNetX MNXR4963.
- ATP [cytosol] + H2O [cytosol] + sulfate [extracellular space] → ADP [cytosol] + H+ [cytosol] + phosphate [cytosol] + sulfate [cytosol]. sulfate transport via ABC system (EC 3.6.3.25), encoded by unknown genes and BDP_RS01390 and unknown gene. MetaNetX MNXR4968.
- S-4-Hydroxywarfarin Glucuronate [extracellular space] + ATP [cytosol] + H2O [cytosol] → S-4-Hydroxywarfarin Glucuronate [cytosol] + ADP [cytosol] + H+ [cytosol] + phosphate [cytosol]. Predicted glucuronide ABC transporter S-4-Hydroxywarfarin Glucuronate, encoded by 401473.3.1984_60.peg or 401473.3.1985_61.peg or 401473.3.1986_59.peg.
- S-4-Hydroxywarfarin [cytosol] → S-4-Hydroxywarfarin [extracellular space]. beta-glucuronidase reaction product export S-4-Hydroxywarfarin, no gene assigned.
- S-6-Hydroxywarfarin Glucuronate [extracellular space] + ATP [cytosol] + H2O [cytosol] → S-6-Hydroxywarfarin Glucuronate [cytosol] + ADP [cytosol] + H+ [cytosol] + phosphate [cytosol]. Predicted glucuronide ABC transporter S-6-Hydroxywarfarin Glucuronate, encoded by 401473.3.1984_60.peg or 401473.3.1985_61.peg or 401473.3.1986_59.peg.
- S-6-Hydroxywarfarin [cytosol] → S-6-Hydroxywarfarin [extracellular space]. beta-glucuronidase reaction product export S-6-Hydroxywarfarin, no gene assigned.
- ATP [cytosol] + H2O [cytosol] + N-(2-Methyl-3-Chlorophenyl)-Anthranilic Acid [extracellular space] → ADP [cytosol] + H+ [cytosol] + phosphate [cytosol] + N-(2-Methyl-3-Chlorophenyl)-Anthranilic Acid [cytosol]. Predicted glucuronide ABC transporter N-(2-Methyl-3-Chlorophenyl)-Anthranilic Acid, encoded by 401473.3.1984_60.peg or 401473.3.1985_61.peg or 401473.3.1986_59.peg.
- ATP [cytosol] + H2O [cytosol] + Troglitazone Glucuronide [extracellular space] → ADP [cytosol] + H+ [cytosol] + phosphate [cytosol] + Troglitazone Glucuronide [cytosol]. Predicted glucuronide ABC transporter Troglitazone Glucuronide, encoded by 401473.3.1984_60.peg or 401473.3.1985_61.peg or 401473.3.1986_59.peg.
- Troglitazone [cytosol] → Troglitazone [extracellular space]. beta-glucuronidase reaction product export Troglitazone, no gene assigned.
- 5,6,7,8-Tetrahydrofolate [cytosol] → 5,6,7,8-Tetrahydrofolate [extracellular space]. Tetrahydrofolate secretion, no gene assigned.
- ATP [cytosol] + H2O [cytosol] + Thiamin [extracellular space] → ADP [cytosol] + H+ [cytosol] + phosphate [cytosol] + Thiamin [cytosol]. thiamine transport via ABC system, encoded by 401473.3.1525_24.peg. MetaNetX MNXR5051.
- H+ [extracellular space] + L-threonine [extracellular space] ⇌ H+ [cytosol] + L-threonine [cytosol]. L-threonine reversible transport via proton symport, no gene assigned. MetaNetX MNXR5067.
- thiomethyl-sulphoxide-conjugate-acetaminophen [cytosol] → thiomethyl-sulphoxide-conjugate-acetaminophen [extracellular space]. beta-glucuronidase reaction product export thiomethyl-sulphoxide-conjugate-acetaminophen, no gene assigned.
- Tolfenamic Acid 1A [cytosol] → Tolfenamic Acid 1A [extracellular space]. beta-glucuronidase reaction product export Tolfenamic Acid 1A, no gene assigned.
- Tolfenamic Acid 1B [cytosol] → Tolfenamic Acid 1B [extracellular space]. beta-glucuronidase reaction product export Tolfenamic Acid 1B, no gene assigned.
- Tolfenamic Acid 1X [cytosol] → Tolfenamic Acid 1X [extracellular space]. beta-glucuronidase reaction product export Tolfenamic Acid 1X, no gene assigned.
- Tolfenamic Acid 2A [cytosol] → Tolfenamic Acid 2A [extracellular space]. beta-glucuronidase reaction product export Tolfenamic Acid 2A, no gene assigned.
- Tolfenamic Acid 2 [cytosol] → Tolfenamic Acid 2 [extracellular space]. beta-glucuronidase reaction product export Tolfenamic Acid 2, no gene assigned.
- Tolfenamic Acid 3 [cytosol] → Tolfenamic Acid 3 [extracellular space]. beta-glucuronidase reaction product export Tolfenamic Acid 3, no gene assigned.
- Tolfenamic Acid 4 [cytosol] → Tolfenamic Acid 4 [extracellular space]. beta-glucuronidase reaction product export Tolfenamic Acid 4, no gene assigned.
- ATP [cytosol] + H2O [cytosol] + N-(2-Hydroxymethyl-3-Chlorophenyl)-Anthranilic Acid [extracellular space] → ADP [cytosol] + H+ [cytosol] + phosphate [cytosol] + N-(2-Hydroxymethyl-3-Chlorophenyl)-Anthranilic Acid [cytosol]. Predicted glucuronide ABC transporter N-(2-Hydroxymethyl-3-Chlorophenyl)-Anthranilic Acid, encoded by 401473.3.1984_60.peg or 401473.3.1985_61.peg or 401473.3.1986_59.peg.
- ATP [cytosol] + H2O [cytosol] + N-(2-Hydroxymethyl-3-Chloro-4-Hydroxyphenyl)-Anthranilic Acid [extracellular space] → ADP [cytosol] + H+ [cytosol] + phosphate [cytosol] + N-(2-Hydroxymethyl-3-Chloro-4-Hydroxyphenyl)-Anthranilic Acid [cytosol]. Predicted glucuronide ABC transporter N-(2-Hydroxymethyl-3-Chloro-4-Hydroxyphenyl)-Anthranilic Acid, encoded by 401473.3.1984_60.peg or 401473.3.1985_61.peg or 401473.3.1986_59.peg.
- ATP [cytosol] + H2O [cytosol] + N-(2-Formyl-3-Chlorophenyl) Anthranilic Acid [extracellular space] → ADP [cytosol] + H+ [cytosol] + phosphate [cytosol] + N-(2-Formyl-3-Chlorophenyl) Anthranilic Acid [cytosol]. Predicted glucuronide ABC transporter N-(2-Formyl-3-Chlorophenyl) Anthranilic Acid, encoded by 401473.3.1984_60.peg or 401473.3.1985_61.peg or 401473.3.1986_59.peg.
- ATP [cytosol] + H2O [cytosol] + Tolfenamic Acid M4A [extracellular space] → ADP [cytosol] + H+ [cytosol] + phosphate [cytosol] + Tolfenamic Acid M4A [cytosol]. Predicted glucuronide ABC transporter Tolfenamic Acid M4A, encoded by 401473.3.1984_60.peg or 401473.3.1985_61.peg or 401473.3.1986_59.peg.
- ATP [cytosol] + H2O [cytosol] + N-(2-Methyl-3- Chloro-4-Hydroxyphenyl)-Anthranilic Acid [extracellular space] → ADP [cytosol] + H+ [cytosol] + phosphate [cytosol] + N-(2-Methyl-3- Chloro-4-Hydroxyphenyl)-Anthranilic Acid [cytosol]. Predicted glucuronide ABC transporter N-(2-Methyl-3- Chloro-4-Hydroxyphenyl)-Anthranilic Acid, encoded by 401473.3.1984_60.peg or 401473.3.1985_61.peg or 401473.3.1986_59.peg.
- ATP [cytosol] + H2O [cytosol] + Tolfenamic Acid M5A [extracellular space] → ADP [cytosol] + H+ [cytosol] + phosphate [cytosol] + Tolfenamic Acid M5A [cytosol]. Predicted glucuronide ABC transporter Tolfenamic Acid M5A, encoded by 401473.3.1984_60.peg or 401473.3.1985_61.peg or 401473.3.1986_59.peg.
- ATP [cytosol] + H2O [cytosol] + Tolfenamic Acid M5B [extracellular space] → ADP [cytosol] + H+ [cytosol] + phosphate [cytosol] + Tolfenamic Acid M5B [cytosol]. Predicted glucuronide ABC transporter Tolfenamic Acid M5B, encoded by 401473.3.1984_60.peg or 401473.3.1985_61.peg or 401473.3.1986_59.peg.
- ATP [cytosol] + H2O [cytosol] + N-(2-Carboxy-3-Chlorophenyl)-Anthranilic Acid [extracellular space] → ADP [cytosol] + H+ [cytosol] + phosphate [cytosol] + N-(2-Carboxy-3-Chlorophenyl)-Anthranilic Acid [cytosol]. Predicted glucuronide ABC transporter N-(2-Carboxy-3-Chlorophenyl)-Anthranilic Acid, encoded by 401473.3.1984_60.peg or 401473.3.1985_61.peg or 401473.3.1986_59.peg.
- ATP [cytosol] + H2O [cytosol] + N-(2-Methyl-3-Chloro-4-Metoxyphenyl)-Anthranilic Acid [extracellular space] → ADP [cytosol] + H+ [cytosol] + phosphate [cytosol] + N-(2-Methyl-3-Chloro-4-Metoxyphenyl)-Anthranilic Acid [cytosol]. Predicted glucuronide ABC transporter N-(2-Methyl-3-Chloro-4-Metoxyphenyl)-Anthranilic Acid, encoded by 401473.3.1984_60.peg or 401473.3.1985_61.peg or 401473.3.1986_59.peg.
- Tolfenamic Acid [cytosol] → Tolfenamic Acid [extracellular space]. beta-glucuronidase reaction product export Tolfenamic Acid, no gene assigned.
- ATP [cytosol] + H2O [cytosol] + Telmisartan Glucuronide [extracellular space] → ADP [cytosol] + H+ [cytosol] + phosphate [cytosol] + Telmisartan Glucuronide [cytosol]. Predicted glucuronide ABC transporter Telmisartan Glucuronide, encoded by 401473.3.1984_60.peg or 401473.3.1985_61.peg or 401473.3.1986_59.peg.
- Telmisartan [cytosol] → Telmisartan [extracellular space]. beta-glucuronidase reaction product export Telmisartan, no gene assigned.
- thiomethyl-conjugate-acetaminophen [cytosol] → thiomethyl-conjugate-acetaminophen [extracellular space]. beta-glucuronidase reaction product export thiomethyl-conjugate-acetaminophen, no gene assigned.
- ATP [cytosol] + H2O [cytosol] + Tolcapone N-Acetyl Amino Glucuronide [extracellular space] → ADP [cytosol] + H+ [cytosol] + phosphate [cytosol] + Tolcapone N-Acetyl Amino Glucuronide [cytosol]. Predicted glucuronide ABC transporter Tolcapone N-Acetyl Amino Glucuronide, encoded by 401473.3.1984_60.peg or 401473.3.1985_61.peg or 401473.3.1986_59.peg.
- Tolcapone N-Acetyl Amino Metabolite [cytosol] → Tolcapone N-Acetyl Amino Metabolite [extracellular space]. beta-glucuronidase reaction product export Tolcapone N-Acetyl Amino Metabolite, no gene assigned.
- ATP [cytosol] + H2O [cytosol] + Tolcapone Amine Glucuronide [extracellular space] → ADP [cytosol] + H+ [cytosol] + phosphate [cytosol] + Tolcapone Amine Glucuronide [cytosol]. Predicted glucuronide ABC transporter Tolcapone Amine Glucuronide, encoded by 401473.3.1984_60.peg or 401473.3.1985_61.peg or 401473.3.1986_59.peg.
- Tolcapone Amine Derivative [cytosol] → Tolcapone Amine Derivative [extracellular space]. beta-glucuronidase reaction product export Tolcapone Amine Derivative, no gene assigned.
- ATP [cytosol] + H2O [cytosol] + Tolcapone 3-Beta-D-Glucuronide [extracellular space] → ADP [cytosol] + H+ [cytosol] + phosphate [cytosol] + Tolcapone 3-Beta-D-Glucuronide [cytosol]. Predicted glucuronide ABC transporter Tolcapone 3-Beta-D-Glucuronide, encoded by 401473.3.1984_60.peg or 401473.3.1985_61.peg or 401473.3.1986_59.peg.
- Tolcapone [cytosol] → Tolcapone [extracellular space]. beta-glucuronidase reaction product export Tolcapone?è, no gene assigned.
- Tempol Hydroxylamine [cytosol] → Tempol Hydroxylamine [extracellular space]. beta-glucuronidase reaction product export Tempol Hydroxylamine, no gene assigned.
- ATP [cytosol] + H2O [cytosol] + Tempol 1-O-Glucuronide And 4-O-Glucoside [extracellular space] → ADP [cytosol] + H+ [cytosol] + phosphate [cytosol] + Tempol 1-O-Glucuronide And 4-O-Glucoside [cytosol]. Predicted glucuronide ABC transporter Tempol 1-O-Glucuronide And 4-O-Glucoside, encoded by 401473.3.1984_60.peg or 401473.3.1985_61.peg or 401473.3.1986_59.peg.
- ATP [cytosol] + H2O [cytosol] + Tempol 4-O-Glucuronide [extracellular space] → ADP [cytosol] + H+ [cytosol] + phosphate [cytosol] + Tempol 4-O-Glucuronide [cytosol]. Predicted glucuronide ABC transporter Tempol 4-O-Glucuronide, encoded by 401473.3.1984_60.peg or 401473.3.1985_61.peg or 401473.3.1986_59.peg.
- Tempol 4-O-Glucoside [cytosol] → Tempol 4-O-Glucoside [extracellular space]. beta-glucuronidase reaction product export Tempol 4-O-Glucoside, no gene assigned.
- Phosphoenolpyruvate [cytosol] + Trehalose [extracellular space] → Pyruvate [cytosol] + alpha,alpha-Trehalose 6-phosphate [cytosol]. trehalose transport via PEP:Pyr PTS (EC 2.7.1.69), encoded by unknown gene and BDP_RS01220 and unknown genes. MetaNetX MNXR5126.
- H+ [extracellular space] + L-tryptophan [extracellular space] ⇌ H+ [cytosol] + L-tryptophan [cytosol]. L-tryptophan reversible transport via proton symport, encoded by 401473.3.126_17.peg. MetaNetX MNXR5145.
- ATP [cytosol] + H2O [cytosol] + thiomethyl-sulphoxide-acetaminophen-glucuronide [extracellular space] → ADP [cytosol] + H+ [cytosol] + phosphate [cytosol] + thiomethyl-sulphoxide-acetaminophen-glucuronide [cytosol]. Predicted glucuronide ABC transporter thiomethyl-sulphoxide-acetaminophen-glucuronide, encoded by 401473.3.1984_60.peg or 401473.3.1985_61.peg or 401473.3.1986_59.peg.
- ATP [cytosol] + H2O [cytosol] + thiosulfate(2-) [extracellular space] → ADP [cytosol] + H+ [cytosol] + phosphate [cytosol] + thiosulfate(2-) [cytosol]. thiosulfate transport via ABC system (EC 3.6.3.25), encoded by BDP_RS01390. MetaNetX MNXR5156.
- H+ [extracellular space] + L-tyrosine [extracellular space] ⇌ H+ [cytosol] + L-tyrosine [cytosol]. L-tyrosine reversible transport via proton symport, encoded by 401473.3.126_17.peg. MetaNetX MNXR5180.
- H+ [extracellular space] + uracil [extracellular space] → H+ [cytosol] + uracil [cytosol]. uracil transport in via proton symport, encoded by WP_003840373.1.
- Urea [extracellular space] ⇌ Urea [cytosol]. Urea Transport via Facilitate Diffusion, no gene assigned. MetaNetX MNXR105156.
- ATP [cytosol] + H2O [cytosol] + L-valine [extracellular space] → ADP [cytosol] + H+ [cytosol] + phosphate [cytosol] + L-valine [cytosol]. L-valine transport via ABC system, encoded by 401473.3.579_22.peg or 401473.3.580_23.peg or 401473.3.581_26.peg or 401473.3.582_25.peg or 401473.3.583_24.peg or 401473.3.87_23.peg or 401473.3.88_26.peg or 401473.3.89_25.peg or 401473.3.90_24.peg or 401473.3.92_22.peg. MetaNetX MNXR5322.
- L-valine [extracellular space] ⇌ L-valine [cytosol]. L-Valine Transport via Diffusion (Extracellular to Cytosol), encoded by 401473.3.826_30.peg. MetaNetX MNXR105190.
- H+ [extracellular space] + Xanthine [extracellular space] ⇌ H+ [cytosol] + Xanthine [cytosol]. xanthine transport in via proton symport, encoded by 401473.3.960.peg. MetaNetX MNXR5350.
- ATP [cytosol] + H2O [cytosol] + aldehydo-D-xylose [extracellular space] → ADP [cytosol] + H+ [cytosol] + phosphate [cytosol] + aldehydo-D-xylose [cytosol]. D-xylose transport via ABC system, no gene assigned. MetaNetX MNXR79874.
- aldehydo-D-xylose [extracellular space] ⇌ aldehydo-D-xylose [cytosol]. D-Xylose Reversible Transport, encoded by BDP_RS10090 and unknown gene. MetaNetX MNXR105270.
- Chloride [extracellular space] ⇌ Chloride [cytosol]. Major Facilitator(MFS) TCDB:2.A.1.14.6, encoded by BDP_RS00430 or WP_003838437.1 or BDP_RS10700. MetaNetX MNXR1218.
- 7-Aminoclonazepam [extracellular space] ⇌ 7-Aminoclonazepam [cytosol]. 7-Aminoclonazepam transport, reversible, hypothetical reaction, no gene assigned.
- 7-Amino Nitrozepam [extracellular space] ⇌ 7-Amino Nitrozepam [cytosol]. 7-Amino Nitrozepam transport, reversible, hypothetical reaction, no gene assigned.
- Clonazepam [extracellular space] ⇌ Clonazepam [cytosol]. Clonazepam transport, reversible, hypothetical reaction, no gene assigned.
- 1,4-Dihydroxy-2-naphthoate [extracellular space] ⇌ 1,4-Dihydroxy-2-naphthoate [cytosol]. Transport of 1,4-Dihydroxy-2-naphthoate, hypothetical reaction, no gene assigned.
- Nitrosochloramphenicol [extracellular space] ⇌ Nitrosochloramphenicol [cytosol]. Nitrosochloramphenicol transport, reversible, hypothetical reaction, no gene assigned.
- Nitrazepam, Benzalin, Neozepam [extracellular space] ⇌ Nitrazepam, Benzalin, Neozepam [cytosol]. Nitrazepam transport, reversible, hypothetical reaction, no gene assigned.
- 4-Aminobutanoate [extracellular space] + H+ [extracellular space] → 4-Aminobutanoate [cytosol] + H+ [cytosol]. 4-aminobutyrate reversible transport in via proton symport, irreversible, no gene assigned.
- 4-Aminobutanoate [cytosol] + L-glutamate [extracellular space] ⇌ 4-Aminobutanoate [extracellular space] + L-glutamate [cytosol]. 4-aminobutyrate/glutamate antiport, encoded by BDP_RS08425. MetaNetX MNXR31598.
- Chloramphenicol [cytosol] → Chloramphenicol [extracellular space]. beta-glucuronidase reaction product export Chloramphenicol, no gene assigned.
- Chloramphenicol [extracellular space] ⇌ Chloramphenicol [cytosol]. Chloramphenicol transport, reversible, hypothetical reaction, no gene assigned.
- ATP [cytosol] + Cu2+ [extracellular space] + H2O [cytosol] → ADP [cytosol] + Cu2+ [cytosol] + H+ [cytosol] + phosphate [cytosol]. Copper transport via ABC system (EC 3.6.3.4), encoded by BDP_RS09520 or BDP_RS08460. MetaNetX MNXR19990.
- ATP [cytosol] + Cu2+ [cytosol] + H2O [cytosol] → ADP [cytosol] + Cu2+ [extracellular space] + H+ [cytosol] + phosphate [cytosol]. Copper export via ATPase (EC 3.6.3, 3.6.3.4), encoded by BDP_RS09520 or BDP_RS08460. MetaNetX MNXR19990.
- D-Glutamate [extracellular space] + H+ [cytosol] + D-Mannose [cytosol] ⇌ D-Glutamate [cytosol] + H+ [extracellular space] + D-Mannose [extracellular space]. glucose/mannose:H+ permease, encoded by BDP_RS06390.
- ATP [cytosol] + H2O [cytosol] + D-Mannose [extracellular space] → ADP [cytosol] + H+ [cytosol] + D-Mannose [cytosol] + phosphate [cytosol]. mannose transport via ABC transporter, no gene assigned.
- H+ [extracellular space] + D-Mannose [extracellular space] ⇌ H+ [cytosol] + D-Mannose [cytosol]. D-mannose transport in via proton symport reversible, encoded by BDP_RS06390. MetaNetX MNXR3431.
- D-Mannose [extracellular space] + Phosphoenolpyruvate [cytosol] → D-Mannose 6-phosphate [cytosol] + Pyruvate [cytosol]. D-mannose transport via PEP:Pyr PTS, encoded by unknown genes and BDP_RS01220. MetaNetX MNXR3429.
- ATP [cytosol] + H2O [cytosol] + Hesperetin 3-O-Glucuronide (Aglycone Of Hesperidin) [extracellular space] → ADP [cytosol] + H+ [cytosol] + Hesperetin 3-O-Glucuronide (Aglycone Of Hesperidin) [cytosol] + phosphate [cytosol]. Predicted glucuronide ABC transporter Hesperetin 3-O-Glucuronide (Aglycone Of Hesperidin), encoded by 401473.3.1984_60.peg or 401473.3.1985_61.peg or 401473.3.1986_59.peg.
- Hesperetin 3-O-Glucuronide (Aglycone Of Hesperidin) [cytosol] → Hesperetin 3-O-Glucuronide (Aglycone Of Hesperidin) [extracellular space]. beta-glucuronidase reaction product export Hesperetin 3-O-Glucuronide (Aglycone Of Hesperidin), no gene assigned.
- ATP [cytosol] + H2O [cytosol] + Hesperetin 7-O-Glucuronide (Aglycone Of Hesperidin) [extracellular space] → ADP [cytosol] + H+ [cytosol] + Hesperetin 7-O-Glucuronide (Aglycone Of Hesperidin) [cytosol] + phosphate [cytosol]. Predicted glucuronide ABC transporter Hesperetin 7-O-Glucuronide (Aglycone Of Hesperidin), encoded by 401473.3.1984_60.peg or 401473.3.1985_61.peg or 401473.3.1986_59.peg.
- Hesperetin 7-O-Glucuronide (Aglycone Of Hesperidin) [cytosol] → Hesperetin 7-O-Glucuronide (Aglycone Of Hesperidin) [extracellular space]. beta-glucuronidase reaction product export Hesperetin 7-O-Glucuronide (Aglycone Of Hesperidin), no gene assigned.
- ATP [cytosol] + H2O [cytosol] + magnesium [extracellular space] → ADP [cytosol] + H+ [cytosol] + magnesium [cytosol] + phosphate [cytosol]. magnesium transport via ABC system (EC 3.6.3.2), no gene assigned. MetaNetX MNXR3513.
- magnesium [cytosol] ⇌ magnesium [extracellular space]. magnesium transport in/out via permease (no H+), encoded by WP_003840021.1 or BDP_RS05930. MetaNetX MNXR3516.
- ATP [cytosol] + H2O [cytosol] + D-ribose [cytosol] → ADP [cytosol] + H+ [cytosol] + phosphate [cytosol] + D-ribose [extracellular space]. D-ribose transport out via ABC system, encoded by BDP_RS00820 and BDP_RS00825 and (BDP_RS00815 or BDP_RS09995) and BDP_RS10000. MetaNetX MNXR69860.
- ATP [cytosol] + H2O [cytosol] + D-ribose [extracellular space] → ADP [cytosol] + H+ [cytosol] + phosphate [cytosol] + D-ribose [cytosol]. D-ribose transport via ABC system (EC 3.6.3.17), encoded by BDP_RS00825 and (BDP_RS00815 or BDP_RS09995) and BDP_RS00820 and BDP_RS10000. MetaNetX MNXR69860.
- ATP [cytosol] + H2O [cytosol] + N-(2-Methyl-3-Chloro-5-Hydroxyphenyl)-Anthranilic Acid [extracellular space] → ADP [cytosol] + H+ [cytosol] + phosphate [cytosol] + N-(2-Methyl-3-Chloro-5-Hydroxyphenyl)-Anthranilic Acid [cytosol]. Predicted glucuronide ABC transporter N-(2-Methyl-3-Chloro-5-Hydroxyphenyl)-Anthranilic Acid, encoded by 401473.3.1984_60.peg or 401473.3.1985_61.peg or 401473.3.1986_59.peg.
- N-(2-Methyl-3-Chloro-5-Hydroxyphenyl)-Anthranilic Acid [cytosol] → N-(2-Methyl-3-Chloro-5-Hydroxyphenyl)-Anthranilic Acid [extracellular space]. beta-glucuronidase reaction product export N-(2-Methyl-3-Chloro-5-Hydroxyphenyl)-Anthranilic Acid, no gene assigned.